# Ubiquinone and other terpenoid-quinone biosynthesis - Comamonas aquatica
KEGG pathway caqt00130
Organism: Comamonas aquatica (Prokaryotes > Bacteria > Betaproteobacteria > Comamonas)
Derived from the reference map by orthology, which does not show that the pathway is active here.
Class: Metabolism > Metabolism of cofactors and vitamins

Reactions:
1,4-Dihydroxy-2-naphthoyl-CoA => 1,4-Dihydroxy-2-naphthoate. 1,4-Dihydroxy-2-naphthoyl-CoA + H2O <=> 1,4-Dihydroxy-2-naphthoate + CoA (R07262, EC 3.1.2.28). Catalysed by 1,4-dihydroxy-2-naphthoyl-CoA hydrolase: KAQ61_16820.
4-Hydroxybenzoate + all-trans-Polyprenyl diphosphate => 4-Hydroxy-3-polyprenylbenzoate. all-trans-Polyprenyl diphosphate + 4-Hydroxybenzoate <=> 4-Hydroxy-3-polyprenylbenzoate + Diphosphate (R05000, EC 2.5.1.39). Catalysed by 4-hydroxybenzoate polyprenyltransferase: ubiA (KAQ61_15160).
2-Methoxy-6-all-trans-polyprenyl-1,4-benzoquinol => 5-Methoxy-2-methyl-3-(all-trans-polyprenyl)benzene-1,4-diol. S-Adenosyl-L-methionine + 2-Methoxy-6-all-trans-polyprenyl-1,4-benzoquinol <=> S-Adenosyl-L-homocysteine + 5-Methoxy-2-methyl-3-(all-trans-polyprenyl)benzene-1,4-diol (R09737, EC 2.1.1.201). Catalysed by demethylmenaquinone methyltransferase / 2-methoxy-6-polyprenyl-1,4-benzoquinol methylase: ubiE (KAQ61_00875).
Demethylmenaquinol => Menaquinol. Demethylmenaquinol + S-Adenosyl-L-methionine <=> Menaquinol + S-Adenosyl-L-homocysteine (R09736, EC 2.1.1.163). Catalysed by demethylmenaquinone methyltransferase / 2-methoxy-6-polyprenyl-1,4-benzoquinol methylase: ubiE.
2-Polyprenyl-6-hydroxyphenol => 2-Polyprenyl-6-methoxyphenol. 2-Polyprenyl-6-hydroxyphenol + S-Adenosyl-L-methionine <=> 2-Polyprenyl-6-methoxyphenol + S-Adenosyl-L-homocysteine (R08769, EC 2.1.1.222). Catalysed by 2-polyprenyl-6-hydroxyphenyl methylase / 3-demethylubiquinone-9 3-methyltransferase: ubiG (KAQ61_05195).
3-Demethylubiquinol => Ubiquinol. S-Adenosyl-L-methionine + 3-Demethylubiquinol <=> S-Adenosyl-L-homocysteine + Ubiquinol (R12657, EC 2.1.1.64). Catalysed by 2-polyprenyl-6-hydroxyphenyl methylase / 3-demethylubiquinone-9 3-methyltransferase: ubiG.
2-Polyprenyl-6-methoxy-1,4-benzoquinone + S-Adenosyl-L-methionine <=> 2-Polyprenyl-3-methyl-6-methoxy-1,4-benzoquinone + S-Adenosyl-L-homocysteine (R08774). Catalysed by demethylmenaquinone methyltransferase / 2-methoxy-6-polyprenyl-1,4-benzoquinol methylase: ubiE.
